Aminobenzoate degradation - Flavihumibacter rivuli
KEGG pathway flv00627
Organism: Flavihumibacter rivuli (Prokaryotes > Bacteria > Bacteroidota > Flavihumibacter)
Projected from a reference pathway through KEGG orthologs, so not all of it need apply to this organism.
Only part of this genome's gene assignments is listed here.
Class: Metabolism > Xenobiotics biodegradation and metabolism

Reactions:
* Benzoyl phosphate => Benzoate. Benzoyl phosphate + H2O <=> Benzoate + Orthophosphate (R01421, EC 3.6.1.7). Catalysed by acylphosphatase: KJS94_02515.
* Hydroxylaminobenzene => 2-Aminophenol. 2-Aminophenol <=> Hydroxylaminobenzene (R05383, EC 5.4.4.1). Catalysed by (hydroxyamino)benzene mutase: KJS94_01965.
* Phenol => 4-Hydroxybenzoate. 4-Hydroxybenzoate <=> Phenol + CO2 (R01238, EC 4.1.1.61). Catalysed by flavin prenyltransferase: KJS94_00835.
* Benzamide => Benzoate. Benzamide + H2O <=> Benzoate + Ammonia (R05590, EC 3.5.1.4). Catalysed by amidase: KJS94_15230.
